Vesicle trafficking > post-Golgi trafficking > vesicle tethering > RAB-GTPase activation
Avicennia marina, MapMan bin assignment (PLAZA 5.0)

Identifier: 22.3.4.2
Parent bin: Vesicle trafficking > post-Golgi trafficking > vesicle tethering
Child terms with annotated genes: Vesicle trafficking > post-Golgi trafficking > vesicle tethering > RAB-GTPase activation > RAB-GTPase-activating protein (RAB-GAP) (20)

Vesicle trafficking > post-Golgi trafficking > vesicle tethering > RAB-GTPase activation > RAB-GTPase-activating protein (RAB-GAP) (20):
MSTRG.8623, MSTRG.10444, MSTRG.9746, MSTRG.9190, MSTRG.6896, MSTRG.13715, MSTRG.18334, MSTRG.26541, MSTRG.16420, MSTRG.26998, MSTRG.27452, MSTRG.14934, MSTRG.8537, MSTRG.14422, MSTRG.24569, MSTRG.4229, MSTRG.19376, MSTRG.6072, MSTRG.8157, MSTRG.6662
